Organism: Chlamydomonas reinhardtii
Source: ChlamyCyc 9.0 (computationally predicted pathway/genome database)

Reactions in order:
1. 3 H2O + GTP => 2 H+ + diphosphate + 2,5-diamino-6-(5-phospho-D-ribosylamino)pyrimidin-4(3H)-one + formate (EC 3.5.4.25)
   enzyme: GTP cyclohydrolase II, encoded by Cre14.g620350, Cre09.g393900; evidence: computational
2. H+ + H2O + 2,5-diamino-6-(5-phospho-D-ribosylamino)pyrimidin-4(3H)-one => 5-amino-6-(5-phospho-D-ribosylamino)uracil + ammonium (EC 3.5.4.26)
   enzyme: diaminohydroxyphosphoribosylaminopyrimidine deaminase, encoded by Cre12.g542202, Cre17.g702400, Cre12.g555951; evidence: computational
3. 5-amino-6-(5-phospho-D-ribosylamino)uracil + NADPH + H+ => 5-amino-6-(5-phospho-D-ribitylamino)uracil + NADP+ (EC 1.1.1.193)
   enzyme: 5-amino-6-(5-phosphoribosylamino)uracil reductase, encoded by Cre17.g728950, Cre06.g286850; evidence: computational
4. 5-amino-6-(5-phospho-D-ribitylamino)uracil + H2O => 5-amino-6-(D-ribitylamino)uracil + phosphate (EC 3.1.3.104)
   enzyme: 5-amino-6-(5-phospho-D-ribitylamino)uracil phosphatase, encoded by Cre09.g396500, Cre13.g563200, Cre03.g193300; evidence: computational
5. D-ribulose 5-phosphate => H+ + formate + 1-deoxy-L-glycero-tetrulose 4-phosphate (EC 4.1.99.12)
   no enzyme is linked to this step in the database
6. 5-amino-6-(D-ribitylamino)uracil + 1-deoxy-L-glycero-tetrulose 4-phosphate => H+ + 6,7-dimethyl-8-(1-D-ribityl)lumazine + phosphate + 2 H2O (EC 2.5.1.78)
   enzyme: 6,7-dimethyl-8-ribityllumazine synthase, encoded by Cre02.g088850; evidence: computational
   follows step 4
7. H+ + 2 6,7-dimethyl-8-(1-D-ribityl)lumazine => 5-amino-6-(D-ribitylamino)uracil + riboflavin (EC 2.5.1.9)
   enzyme: riboflavin synthase, encoded by Cre06.g296600; evidence: computational
8. riboflavin + ATP => H+ + FMN + ADP (EC 2.7.1.26)
   enzyme: riboflavin kinase, encoded by Cre01.g025100, Cre03.g206550, Cre06.g311600, Cre01.g025250; evidence: computational
9. FMN + ATP + H+ => FAD + diphosphate (EC 2.7.7.2)
   enzyme: FMN adenylyltransferase, encoded by Cre13.g592500, Cre13.g607600; evidence: computational

Genes (18): Cre14.g620350, Cre09.g393900, Cre12.g542202, Cre17.g702400, Cre12.g555951, Cre17.g728950, Cre06.g286850, Cre09.g396500, Cre13.g563200, Cre03.g193300, Cre02.g088850, Cre06.g296600, Cre01.g025100, Cre03.g206550, Cre06.g311600, Cre01.g025250, Cre13.g592500, Cre13.g607600

Pathway name: flavin biosynthesis I (bacteria and plants)

Identifier: RIBOSYN2-PWY
Synonyms: riboflavin, FMN and FAD biosynthesis; vitamin B2 biosynthesis
Pathway class: Flavin Biosynthesis
Evidence: computational

Summary:
Supporting evidence for this pathway in Chlamydomonas reinhardtii: This pathway is on the list of Common Viridiplantae Pathways (CVP) generated for the COMET project, which includes pathways that are thought to be present in all or most Viridiplantae species including algae. All UPP pathways are automatically imported into databases regardless of Pathologic predictions.

Summary from MetaCyc:

Riboflavin is the precursor for the essential flavin cofactors FMN and FAD, which are used in a wide variety of redox reactions. Riboflavin is also known as vitamin B2, because it is an essential nutrient and can not be synthesized by mammals.

The biosynthesis of one riboflavin molecule requires one molecule of GTP and two molecules of D-ribulose 5-phosphate as substrates. The imidazole ring of GTP is hydrolytically opened, yielding a 4, 5-diaminopyrimidine which is converted to 5-amino-6-(D-ribitylamino)uracil by a sequence of deamination, side chain reduction and dephosphorylation. Condensation of 5-amino-6-(D-ribitylamino)uracil with 1-deoxy-L-glycero-tetrulose 4-phosphate obtained from D-ribulose 5-phosphate results in the formation of 6,7-dimethyl-8-(1-D-ribityl)lumazine. Dismutation of the lumazine derivative yields riboflavin and 5-amino-6-(D-ribitylamino)uracil, which is recycled in the pathway [PMID 10940330].

The riboflavin biosynthesis pathway and its enzymes are well understood, although the enzymes catalyzing the dephosphorylation of 5-amino-6-(5-phospho-D-ribitylamino)uracil has been identified only recently [PMID 24123841]. 

Several bifunctional enzymes are involved in this pathway in Escherichia coli and Bacillus subtilis. One bifunctional enzyme catalyzes the two steps required for converting 2,5-diamino-6-(5-phospho-D-ribosylamino)pyrimidin-4(3H)-one to 5-amino-6-(5-phospho-D-ribitylamino)uracil. Another such enzyme catalyzes the last two steps of the pathway, ENZRXN-16078 and ENZRXN-16079.

In addition, in both Escherichia coli and Bacillus subtilis riboflavin synthase/6,7-dimethyl-8-ribityllumazine synthase complex is a bifunctional enzyme complex that catalyzes the two steps leading from 5-amino-6-(D-ribitylamino)uracil and 1-deoxy-L-glycero-tetrulose 4-phosphate to riboflavin via 6,7-dimethyl-8-(1-D-ribityl)lumazine. This complex consists of a core of three α subunits and 60 β subunits arranged in an icosahedral capsid around the α trimer in the central core [PMID 7473709].

Different variations of the pathway are found in the different kingdoms of life. The enzymes catalyzing the fungal pathway are similar to the bacterial/plant ones, but there is a difference in the order in which they act. Two enzymatic steps are required to convert 2,5-diamino-6-(5-phospho-D-ribosylamino)pyrimidin-4(3H)-one to 5-amino-6-(5-phospho-D-ribitylamino)uracil - a demaination and a reduction. In bacteria and plants, the deaminase acts first, followed by the reductase (although both steps are catalyzed by a single bifunctional enzyme in some organisms) [PMID 15208317], while in fungi the reductase acts first, followed by the deaminase (see flavin biosynthesis III (fungi)). The archaeal pathway also differs in several steps (see flavin biosynthesis II (archaea)).
